Solute transport > primary active transport > V-type ATPase complex > assembly factor (VMA21)
Musa acuminata, MapMan bin assignment (PLAZA 5.0)

Identifier: 24.1.1.3
Parent bin: Solute transport > primary active transport > V-type ATPase complex

Genes assigned to this bin (2):
- Ma02_g04440
- Ma06_g21480
